Pathway: Valine, leucine and isoleucine degradation - Moschus berezovskii (Chinese forest musk deer)
KEGG pathway mbez00280
Organism: Moschus berezovskii (Chinese forest musk deer) (Eukaryotes > Animals > Mammals > Artiodactyla)
Projected from a reference pathway through KEGG orthologs, so not all of it need apply to this organism.
Class: Metabolism > Amino acid metabolism

## Leucine degradation, leucine => acetoacetate + acetyl-CoA (module M00036, complete in this genome)
Step 1: L-Leucine <=> 4-Methyl-2-oxopentanoate. L-Leucine + 2-Oxoglutarate <=> 4-Methyl-2-oxopentanoate + L-Glutamate (R01090, EC 2.6.1.42). Catalysed by branched-chain amino acid aminotransferase: BCAT1 (129536914), BCAT2 (129546576).
Step 2: 4-Methyl-2-oxopentanoate + Enzyme N6-(lipoyl)lysine => [Dihydrolipoyllysine-residue (2-methylpropanoyl)transferase] S-(3-methylbutanoyl)dihydrolipoyllysine. 4-Methyl-2-oxopentanoate + Thiamin diphosphate <=> 3-Methyl-1-hydroxybutyl-ThPP + CO2 (R07601, EC 1.2.4.4). Catalysed by 2-oxoisovalerate dehydrogenase E1 component subunit alpha: BCKDHA (129546777); 2-oxoisovalerate dehydrogenase E1 component subunit beta: BCKDHB (129560747). Then: 3-Methyl-1-hydroxybutyl-ThPP + Enzyme N6-(lipoyl)lysine <=> [Dihydrolipoyllysine-residue (2-methylpropanoyl)transferase] S-(3-methylbutanoyl)dihydrolipoyllysine + Thiamin diphosphate (R07602, EC 1.2.4.4). Catalysed by 2-oxoisovalerate dehydrogenase E1 component subunit alpha: BCKDHA; 2-oxoisovalerate dehydrogenase E1 component subunit beta: BCKDHB.
Step 3: [Dihydrolipoyllysine-residue (2-methylpropanoyl)transferase] S-(3-methylbutanoyl)dihydrolipoyllysine => 3-Methylbutanoyl-CoA + Enzyme N6-(dihydrolipoyl)lysine. 3-Methylbutanoyl-CoA + Enzyme N6-(dihydrolipoyl)lysine <=> CoA + [Dihydrolipoyllysine-residue (2-methylpropanoyl)transferase] S-(3-methylbutanoyl)dihydrolipoyllysine (R04097, EC 2.3.1.168). Catalysed by 2-oxoisovalerate dehydrogenase E2 component (dihydrolipoyl transacylase): DBT (129540917).
Step 4: Enzyme N6-(dihydrolipoyl)lysine => Enzyme N6-(lipoyl)lysine. Enzyme N6-(dihydrolipoyl)lysine + NAD+ <=> Enzyme N6-(lipoyl)lysine + NADH + H+ (R07618, EC 1.8.1.4). Catalysed by dihydrolipoyl dehydrogenase: DLD (129552405).
Step 5: From the product of step 3: 3-Methylbutanoyl-CoA => 3-Methylcrotonyl-CoA. 3-Methylbutanoyl-CoA + FAD <=> 3-Methylcrotonyl-CoA + FADH2 (R04095, EC 1.3.8.4, 1.3.8.7). Catalysed by acyl-CoA dehydrogenase: ACADM (129540823); isovaleryl-CoA dehydrogenase: IVD (129563055).
Step 6: 3-Methylcrotonyl-CoA => 3-Methylglutaconyl-CoA. ATP + 3-Methylcrotonyl-CoA + HCO3- <=> ADP + Orthophosphate + 3-Methylglutaconyl-CoA (R04138, EC 6.4.1.4). Catalysed by 3-methylcrotonyl-CoA carboxylase alpha subunit: MCCC1 (129545480); 3-methylcrotonyl-CoA carboxylase beta subunit: MCCC2 (129553187).
Step 7: 3-Methylglutaconyl-CoA <=> (S)-3-Hydroxy-3-methylglutaryl-CoA. (S)-3-Hydroxy-3-methylglutaryl-CoA <=> 3-Methylglutaconyl-CoA + H2O (R02085, EC 4.2.1.18). Catalysed by methylglutaconyl-CoA hydratase: AUH (129557015).
Step 8: (S)-3-Hydroxy-3-methylglutaryl-CoA => Acetoacetate. (S)-3-Hydroxy-3-methylglutaryl-CoA <=> Acetyl-CoA + Acetoacetate (R01360, EC 4.1.3.4). Catalysed by hydroxymethylglutaryl-CoA lyase: HMGCL (129537853), HMGCLL1 (129543596).

## Propanoyl-CoA metabolism, propanoyl-CoA => succinyl-CoA (module M00741, complete in this genome)
Step 1: Propanoyl-CoA => (S)-Methylmalonyl-CoA. ATP + Propanoyl-CoA + HCO3- <=> ADP + Orthophosphate + (S)-Methylmalonyl-CoA (R01859, EC 6.4.1.3). Catalysed by propionyl-CoA carboxylase alpha subunit: PCCA (129556477); propionyl-CoA carboxylase beta subunit: PCCB (129547492).
Step 2: (S)-Methylmalonyl-CoA <=> (R)-Methylmalonyl-CoA. (R)-Methylmalonyl-CoA <=> (S)-Methylmalonyl-CoA (R02765, EC 5.1.99.1). Catalysed by methylmalonyl-CoA/ethylmalonyl-CoA epimerase: MCEE (129550369).
Step 3: (R)-Methylmalonyl-CoA <=> Succinyl-CoA (R00833, EC 5.4.99.2). Catalysed by methylmalonyl-CoA mutase: MMUT (129543412).

## Further reactions
3-Methyl-2-oxobutanoic acid + Thiamin diphosphate => 2-Methyl-1-hydroxypropyl-ThPP. 3-Methyl-2-oxobutanoic acid + Thiamin diphosphate <=> 2-Methyl-1-hydroxypropyl-ThPP + CO2 (R07599, EC 1.2.4.4). Catalysed by 2-oxoisovalerate dehydrogenase E1 component subunit alpha: BCKDHA; 2-oxoisovalerate dehydrogenase E1 component subunit beta: BCKDHB.
2-Methyl-1-hydroxypropyl-ThPP + Enzyme N6-(lipoyl)lysine <=> [Dihydrolipoyllysine-residue (2-methylpropanoyl)transferase] S-(2-methylpropanoyl)dihydrolipoyllysine + Thiamin diphosphate (R07600, EC 1.2.4.4). Catalysed by 2-oxoisovalerate dehydrogenase E1 component subunit alpha: BCKDHA; 2-oxoisovalerate dehydrogenase E1 component subunit beta: BCKDHB.
(S)-3-Methyl-2-oxopentanoic acid + Thiamin diphosphate => 2-Methyl-1-hydroxybutyl-ThPP. (S)-3-Methyl-2-oxopentanoic acid + Thiamin diphosphate <=> 2-Methyl-1-hydroxybutyl-ThPP + CO2 (R07603, EC 1.2.4.4). Catalysed by 2-oxoisovalerate dehydrogenase E1 component subunit alpha: BCKDHA; 2-oxoisovalerate dehydrogenase E1 component subunit beta: BCKDHB.
Enzyme N6-(lipoyl)lysine + 2-Methyl-1-hydroxybutyl-ThPP => [Dihydrolipoyllysine-residue (2-methylpropanoyl)transferase] S-(2-methylbutanoyl)dihydrolipoyllysine + Thiamin diphosphate. 2-Methyl-1-hydroxybutyl-ThPP + Enzyme N6-(lipoyl)lysine <=> [Dihydrolipoyllysine-residue (2-methylpropanoyl)transferase] S-(2-methylbutanoyl)dihydrolipoyllysine + Thiamin diphosphate (R07604, EC 1.2.4.4). Catalysed by 2-oxoisovalerate dehydrogenase E1 component subunit alpha: BCKDHA; 2-oxoisovalerate dehydrogenase E1 component subunit beta: BCKDHB.
[Dihydrolipoyllysine-residue (2-methylpropanoyl)transferase] S-(2-methylbutanoyl)dihydrolipoyllysine => (S)-2-Methylbutanoyl-CoA + Enzyme N6-(dihydrolipoyl)lysine. (S)-2-Methylbutanoyl-CoA + Enzyme N6-(dihydrolipoyl)lysine <=> CoA + [Dihydrolipoyllysine-residue (2-methylpropanoyl)transferase] S-(2-methylbutanoyl)dihydrolipoyllysine (R03174, EC 2.3.1.168). Catalysed by 2-oxoisovalerate dehydrogenase E2 component (dihydrolipoyl transacylase): DBT.
(S)-2-Methylbutanoyl-CoA => 2-Methylbut-2-enoyl-CoA. (S)-2-Methylbutanoyl-CoA + Acceptor <=> 2-Methylbut-2-enoyl-CoA + Reduced acceptor (R03172, EC 1.3.8.1, 1.3.8.5, 1.3.8.7). Catalysed by butyryl-CoA dehydrogenase: ACADS (129542639); acyl-CoA dehydrogenase: ACADM; short-chain 2-methylacyl-CoA dehydrogenase: ACADSB (129555272).
2-Methylbut-2-enoyl-CoA => (2S,3S)-3-Hydroxy-2-methylbutanoyl-CoA. (2S,3S)-3-Hydroxy-2-methylbutanoyl-CoA <=> 2-Methylbut-2-enoyl-CoA + H2O (R04204, EC 4.2.1.17). Catalysed by enoyl-CoA hydratase: ECHS1 (129555224); enoyl-CoA hydratase / 3-hydroxyacyl-CoA dehydrogenase / 3,2-trans-enoyl-CoA isomerase: EHHADH (129544984); enoyl-CoA hydratase / long-chain 3-hydroxyacyl-CoA dehydrogenase: HADHA (129539102).
(2S,3S)-3-Hydroxy-2-methylbutanoyl-CoA <=> 2-Methylacetoacetyl-CoA. (2S,3S)-3-Hydroxy-2-methylbutanoyl-CoA + NAD+ <=> 2-Methylacetoacetyl-CoA + NADH + H+ (R04203, EC 1.1.1.178, 1.1.1.35). Catalysed by 3-hydroxyacyl-CoA dehydrogenase: HADH (129561791); enoyl-CoA hydratase / 3-hydroxyacyl-CoA dehydrogenase / 3,2-trans-enoyl-CoA isomerase: EHHADH; 3-hydroxyacyl-CoA dehydrogenase / 3-hydroxy-2-methylbutyryl-CoA dehydrogenase: HSD17B10 (129564227).
2-Methylacetoacetyl-CoA => Propanoyl-CoA + Acetyl-CoA. Propanoyl-CoA + Acetyl-CoA <=> CoA + 2-Methylacetoacetyl-CoA (R00927, EC 2.3.1.16). Catalysed by acetyl-CoA acyltransferase 2: ACAA2 (129549844); acetyl-CoA acyltransferase: HADHB (129540010); acetyl-CoA acyltransferase 1: ACAA1 (129548143).
Acetyl-CoA <=> Acetoacetyl-CoA. 2 Acetyl-CoA <=> CoA + Acetoacetyl-CoA (R00238, EC 2.3.1.16, 2.3.1.9). Catalysed by acetyl-CoA C-acetyltransferase: ACAT1 (129554295), ACAT2 (129561197); acetyl-CoA acyltransferase 2: ACAA2; acetyl-CoA acyltransferase: HADHB; acetyl-CoA acyltransferase 1: ACAA1.
Acetyl-CoA + Acetoacetyl-CoA => (S)-3-Hydroxy-3-methylglutaryl-CoA. (S)-3-Hydroxy-3-methylglutaryl-CoA + CoA <=> Acetyl-CoA + H2O + Acetoacetyl-CoA (R01978, EC 2.3.3.10). Catalysed by hydroxymethylglutaryl-CoA synthase: HMGCS2 (129541024), HMGCS1 (129553284).
[Dihydrolipoyllysine-residue (2-methylpropanoyl)transferase] S-(2-methylpropanoyl)dihydrolipoyllysine => 2-Methylpropanoyl-CoA + Enzyme N6-(dihydrolipoyl)lysine. 2-Methylpropanoyl-CoA + Enzyme N6-(dihydrolipoyl)lysine <=> CoA + [Dihydrolipoyllysine-residue (2-methylpropanoyl)transferase] S-(2-methylpropanoyl)dihydrolipoyllysine (R02662, EC 2.3.1.168). Catalysed by 2-oxoisovalerate dehydrogenase E2 component (dihydrolipoyl transacylase): DBT.
2-Methylpropanoyl-CoA => 2-Methylprop-2-enoyl-CoA. 2-Methylpropanoyl-CoA + Acceptor <=> 2-Methylprop-2-enoyl-CoA + Reduced acceptor (R02661, EC 1.3.8.1, 1.3.8.5, 1.3.8.7, 1.3.99.-). Catalysed by butyryl-CoA dehydrogenase: ACADS; acyl-CoA dehydrogenase: ACADM; short-chain 2-methylacyl-CoA dehydrogenase: ACADSB; isobutyryl-CoA dehydrogenase: ACAD8 (129554894).
2-Methylprop-2-enoyl-CoA => (S)-3-Hydroxyisobutyryl-CoA. 2-Methylprop-2-enoyl-CoA + H2O <=> (S)-3-Hydroxyisobutyryl-CoA (R04224, EC 4.2.1.17). Catalysed by enoyl-CoA hydratase: ECHS1; enoyl-CoA hydratase / 3-hydroxyacyl-CoA dehydrogenase / 3,2-trans-enoyl-CoA isomerase: EHHADH; enoyl-CoA hydratase / long-chain 3-hydroxyacyl-CoA dehydrogenase: HADHA.
(S)-3-Hydroxyisobutyryl-CoA => (S)-3-Hydroxyisobutyrate. (S)-3-Hydroxyisobutyryl-CoA + H2O <=> CoA + (S)-3-Hydroxyisobutyrate (R05064, EC 3.1.2.4). Catalysed by 3-hydroxyisobutyryl-CoA hydrolase: HIBCH (129538455).
(S)-3-Hydroxyisobutyrate <=> (S)-Methylmalonate semialdehyde. (S)-3-Hydroxyisobutyrate + NAD+ <=> (S)-Methylmalonate semialdehyde + NADH + H+ (R05066, EC 1.1.1.31). Catalysed by 3-hydroxyisobutyrate dehydrogenase: HIBADH (129552505).
(S)-Methylmalonate semialdehyde => Methylmalonate. (S)-Methylmalonate semialdehyde + NAD+ + H2O <=> Methylmalonate + NADH + H+ (R03869, EC 1.2.1.3). Catalysed by aldehyde dehydrogenase (NAD+): ALDH2 (129542763), ALDH3A2 (129544197), ALDH1B1 (129557337); aldehyde dehydrogenase family 9 member A1: ALDH9A1 (129541305); aldehyde dehydrogenase family 7 member A1: ALDH7A1 (129557992).
Methylmalonate => (R)-Methylmalonyl-CoA. Methylmalonate + CoA + ATP <=> (R)-Methylmalonyl-CoA + AMP + Diphosphate (R03383, EC 6.2.1.-). Catalysed by malonyl-CoA/methylmalonyl-CoA synthetase: ACSF3 (129547165).
(S)-Methylmalonate semialdehyde => Methylmalonate. Methylmalonate + Hydrogen peroxide <=> (S)-Methylmalonate semialdehyde + Oxygen + H2O (R03871, EC 1.2.3.1). Catalysed by aldehyde oxidase: AOX1 (129537676), 129538400, 129538402.
3-Methylcrotonyl-CoA <=> 3-Hydroxyisovaleryl-CoA. 3-Hydroxyisovaleryl-CoA <=> 3-Methylcrotonyl-CoA + H2O (R04137, EC 4.2.1.17). Catalysed by enoyl-CoA hydratase: ECHS1; enoyl-CoA hydratase / 3-hydroxyacyl-CoA dehydrogenase / 3,2-trans-enoyl-CoA isomerase: EHHADH; enoyl-CoA hydratase / long-chain 3-hydroxyacyl-CoA dehydrogenase: HADHA.
Acetoacetate <=> Acetoacetyl-CoA. Succinyl-CoA + Acetoacetate <=> Succinate + Acetoacetyl-CoA (R00410, EC 2.8.3.5). Catalysed by 3-oxoacid CoA-transferase: OXCT2 (129540873), 129541463, OXCT1 (129553295).
Acetoacetate => Acetoacetyl-CoA. ATP + Acetoacetate + CoA <=> AMP + Diphosphate + Acetoacetyl-CoA (R01357, EC 6.2.1.16). Catalysed by acetoacetyl-CoA synthetase: AACS (129542585).
L-Valine <=> 3-Methyl-2-oxobutanoic acid. L-Valine + 2-Oxoglutarate <=> 3-Methyl-2-oxobutanoic acid + L-Glutamate (R01214, EC 2.6.1.42). Catalysed by branched-chain amino acid aminotransferase: BCAT1, BCAT2.
(R)-3-Amino-2-methylpropanoate <=> 2-Methyl-3-oxopropanoate. (R)-3-Amino-2-methylpropanoate + Pyruvate <=> 2-Methyl-3-oxopropanoate + L-Alanine (R02050, EC 2.6.1.40). Catalysed by alanine-glyoxylate transaminase / (R)-3-amino-2-methylpropionate-pyruvate transaminase: AGXT2 (129553099).
2-Methyl-3-oxopropanoate => Propanoyl-CoA. 2-Methyl-3-oxopropanoate + CoA + NAD+ <=> Propanoyl-CoA + CO2 + NADH + H+ (R00922, EC 1.2.1.27). Catalysed by malonate-semialdehyde dehydrogenase (acetylating) / methylmalonate-semialdehyde dehydrogenase: ALDH6A1 (129562856).
L-Isoleucine => (S)-3-Methyl-2-oxopentanoic acid. L-Isoleucine + H2O + Oxygen <=> (S)-3-Methyl-2-oxopentanoic acid + Ammonia + Hydrogen peroxide (R02197, EC 1.4.3.2). Catalysed by L-amino-acid oxidase: 129540891, IL4I1 (129546518).
L-Isoleucine <=> (S)-3-Methyl-2-oxopentanoic acid. L-Isoleucine + 2-Oxoglutarate <=> (S)-3-Methyl-2-oxopentanoic acid + L-Glutamate (R02199, EC 2.6.1.42). Catalysed by branched-chain amino acid aminotransferase: BCAT1, BCAT2.
L-3-Aminoisobutanoate <=> (S)-Methylmalonate semialdehyde. L-3-Aminoisobutanoate + 2-Oxoglutarate <=> (S)-Methylmalonate semialdehyde + L-Glutamate (R04188, EC 2.6.1.22). Catalysed by 4-aminobutyrate aminotransferase / (S)-3-amino-2-methylpropionate transaminase: ABAT (129545359).

## Modules complete in this genome
Leucine degradation, leucine => acetoacetate + acetyl-CoA (M00036)
Propanoyl-CoA metabolism, propanoyl-CoA => succinyl-CoA (M00741)
